Organism: Cairina moschata. Proteins placed by automatic annotation (unreviewed entries).

Member: dihydropyrimidine dehydrogenase (NADP(+)) (EC 1.3.1.2). Genes: ENSCMMG00000017021.1 (A0A8C3CY24)
  5,6-dihydrouracil + NADP(+) = uracil + NADPH + H(+) [RHEA:18093]
  5,6-dihydrothymine + NADP(+) = thymine + NADPH + H(+) [RHEA:58284]
Member: dihydropyrimidine dehydrogenase (NADP(+)) (EC 1.3.1.2). Genes: ENSCMMG00000017021.1 (A0A8C3CZA2)
  5,6-dihydrothymine + NADP(+) = thymine + NADPH + H(+) [RHEA:58284]
  5,6-dihydrouracil + NADP(+) = uracil + NADPH + H(+) [RHEA:18093]

Pathway: beta-alanine biosynthesis (amino-acid biosynthesis) in Cairina moschata.
